UDP-N-acetyl-alpha-D-glucosamine biosynthesis in Paramesorhizobium salinisoli

Class: Nucleotide-sugar biosynthesis. Proteins placed by automatic annotation (unreviewed entries).

Sub-pathway: UDP-N-acetyl-alpha-D-glucosamine from N-acetyl-alpha-D-glucosamine 1-phosphate
Step 1 of 1: UDP-N-acetylglucosamine diphosphorylase (EC 2.7.7.23); glucosamine-1-phosphate N-acetyltransferase (EC 2.3.1.157). Genes: glmU (DUT91_08150, A0A368K4V7)
  N-acetyl-alpha-D-glucosamine 1-phosphate + UTP + H(+) = UDP-N-acetyl-alpha-D-glucosamine + diphosphate [RHEA:13509]
  alpha-D-glucosamine 1-phosphate + acetyl-CoA = N-acetyl-alpha-D-glucosamine 1-phosphate + CoA + H(+) [RHEA:13725]
